Pathway: Glycolysis / Gluconeogenesis - Lysinibacillus sphaericus
KEGG pathway lsp00010
Organism: Lysinibacillus sphaericus (Prokaryotes > Bacteria > Bacilli > Lysinibacillus)
Projected from a reference pathway through KEGG orthologs, so not all of it need apply to this organism.
Class: Metabolism > Carbohydrate metabolism

Glycolysis is the process of converting glucose into pyruvate and generating small amounts of ATP (energy) and NADH (reducing power). It is a central pathway that produces important precursor metabolites: six-carbon compounds of glucose-6P and fructose-6P and three-carbon compounds of glycerone-P, glyceraldehyde-3P, glycerate-3P, phosphoenolpyruvate, and pyruvate. Acetyl-CoA, another important precursor metabolite, is produced by oxidative decarboxylation of pyruvate. When the enzyme genes of this pathway are examined in completely sequenced genomes, the reaction steps of three-carbon compounds from glycerone-P to pyruvate form a conserved core module, which is found in almost all organisms and which sometimes contains operon structures in bacterial genomes. Gluconeogenesis is a synthesis pathway of glucose from noncarbohydrate precursors. It is essentially a reversal of glycolysis with minor variations of alternative paths.

[Gluconeogenesis, oxaloacetate => fructose-6P (module M00003, complete in this genome)]
1. Oxaloacetate => Phosphoenolpyruvate. ATP + Oxaloacetate <=> ADP + Phosphoenolpyruvate + CO2 (R00341, EC 4.1.1.49). Catalysed by phosphoenolpyruvate carboxykinase (ATP): Bsph_4252.
2. Phosphoenolpyruvate <=> 2-Phospho-D-glycerate. 2-Phospho-D-glycerate <=> Phosphoenolpyruvate + H2O (R00658, EC 4.2.1.11). Catalysed by enolase 1/2/3: Bsph_0468.
3. 2-Phospho-D-glycerate <=> 3-Phospho-D-glycerate (R01518, EC 5.4.2.11, 5.4.2.12). Catalysed by 2,3-bisphosphoglycerate-dependent phosphoglycerate mutase: Bsph_2554, Bsph_2621, Bsph_2678, Bsph_4468; 2,3-bisphosphoglycerate-independent phosphoglycerate mutase: Bsph_0467.
4. 3-Phospho-D-glycerate <=> 3-Phospho-D-glyceroyl phosphate. ATP + 3-Phospho-D-glycerate <=> ADP + 3-Phospho-D-glyceroyl phosphate (R01512, EC 2.7.2.3). Catalysed by phosphoglycerate kinase: Bsph_0465.
5. 3-Phospho-D-glyceroyl phosphate <=> D-Glyceraldehyde 3-phosphate. D-Glyceraldehyde 3-phosphate + Orthophosphate + NAD+ <=> 3-Phospho-D-glyceroyl phosphate + NADH + H+ (R01061, EC 1.2.1.12). Catalysed by glyceraldehyde 3-phosphate dehydrogenase (phosphorylating): Bsph_0464.
6. D-Glyceraldehyde 3-phosphate <=> Glycerone phosphate (R01015, EC 5.3.1.1). Catalysed by triosephosphate isomerase (TIM): Bsph_0466.
7. Glycerone phosphate + D-Glyceraldehyde 3-phosphate <=> D-Fructose 1,6-bisphosphate. D-Fructose 1,6-bisphosphate <=> Glycerone phosphate + D-Glyceraldehyde 3-phosphate (R01068, EC 4.1.2.13). Catalysed by fructose-bisphosphate aldolase, class II: Bsph_0982.
8. D-Fructose 1,6-bisphosphate => D-Fructose 6-phosphate. D-Fructose 1,6-bisphosphate + H2O <=> D-Fructose 6-phosphate + Orthophosphate (R00762, EC 3.1.3.11). Catalysed by fructose-1,6-bisphosphatase II: Bsph_0985.

[Pyruvate oxidation, pyruvate => acetyl-CoA (module M00307, complete in this genome)]
1. Pyruvate + Thiamin diphosphate => 2-(alpha-Hydroxyethyl)thiamine diphosphate. Pyruvate + Thiamin diphosphate <=> 2-(alpha-Hydroxyethyl)thiamine diphosphate + CO2 (R00014, EC 1.2.4.1). Catalysed by pyruvate dehydrogenase E1 component subunit alpha: Bsph_1363; pyruvate dehydrogenase E1 component subunit beta: Bsph_1364.
2. 2-(alpha-Hydroxyethyl)thiamine diphosphate + Enzyme N6-(lipoyl)lysine <=> [Dihydrolipoyllysine-residue acetyltransferase] S-acetyldihydrolipoyllysine + Thiamin diphosphate (R03270, EC 1.2.4.1). Catalysed by pyruvate dehydrogenase E1 component subunit alpha: Bsph_1363; pyruvate dehydrogenase E1 component subunit beta: Bsph_1364.
3. [Dihydrolipoyllysine-residue acetyltransferase] S-acetyldihydrolipoyllysine <=> Acetyl-CoA + Enzyme N6-(dihydrolipoyl)lysine. Acetyl-CoA + Enzyme N6-(dihydrolipoyl)lysine <=> CoA + [Dihydrolipoyllysine-residue acetyltransferase] S-acetyldihydrolipoyllysine (R02569, EC 2.3.1.12). Catalysed by pyruvate dehydrogenase E2 component (dihydrolipoyllysine-residue acetyltransferase): Bsph_1365.
* Alternative to steps 1-3: Pyruvate => Acetyl-CoA. Pyruvate + CoA + NAD+ <=> Acetyl-CoA + CO2 + NADH + H+ (R00209, EC 1.2.1.104). Catalysed by pyruvate dehydrogenase E1 component subunit alpha: Bsph_1363; pyruvate dehydrogenase E1 component subunit beta: Bsph_1364; dihydrolipoyl dehydrogenase: Bsph_1277, Bsph_1366, Bsph_3495; pyruvate dehydrogenase E2 component (dihydrolipoyllysine-residue acetyltransferase): Bsph_1365. Alternatively: 2 Reduced ferredoxin + Acetyl-CoA + CO2 + 2 H+ <=> 2 Oxidized ferredoxin + Pyruvate + CoA (R01196, EC 1.2.7.11). Catalysed by 2-oxoglutarate/2-oxoacid ferredoxin oxidoreductase subunit alpha: korA (Bsph_1641); 2-oxoglutarate/2-oxoacid ferredoxin oxidoreductase subunit beta: korB (Bsph_1642).
4. Enzyme N6-(dihydrolipoyl)lysine <=> Enzyme N6-(lipoyl)lysine. Enzyme N6-(dihydrolipoyl)lysine + NAD+ <=> Enzyme N6-(lipoyl)lysine + NADH + H+ (R07618, EC 1.8.1.4). Catalysed by dihydrolipoyl dehydrogenase: Bsph_1277, Bsph_1366, Bsph_3495.

[Glycolysis (Embden-Meyerhof pathway), glucose => pyruvate (module M00001, partly present)]
1. alpha-D-Glucose => alpha-D-Glucose 6-phosphate. ATP + alpha-D-Glucose <=> ADP + alpha-D-Glucose 6-phosphate (R01786, EC 2.7.1.2). Catalysed by glucokinase: glcK (Bsph_1259).
2. alpha-D-Glucose 6-phosphate <=> D-Fructose 6-phosphate. Reaction R13199. No gene is listed for this step.
3. D-Fructose 6-phosphate => D-Fructose 1,6-bisphosphate. Reaction R00756 or R05805. No gene is listed for this step.
4. D-Fructose 1,6-bisphosphate <=> Glycerone phosphate + D-Glyceraldehyde 3-phosphate. Reaction R01068 (Bsph_0982), as in step 7 of module M00003.
5. Glycerone phosphate <=> D-Glyceraldehyde 3-phosphate. Reaction R01015 (Bsph_0466), as in step 6 of module M00003.
6. D-Glyceraldehyde 3-phosphate <=> 3-Phospho-D-glyceroyl phosphate. Reaction R01061 (Bsph_0464), as in step 5 of module M00003.
7. 3-Phospho-D-glyceroyl phosphate <=> 3-Phospho-D-glycerate. Reaction R01512 (Bsph_0465), as in step 4 of module M00003.
8. 3-Phospho-D-glycerate <=> 2-Phospho-D-glycerate. Reaction R01518 (Bsph_2554, Bsph_2621, Bsph_2678, Bsph_4468, Bsph_0467), as in step 3 of module M00003.
9. 2-Phospho-D-glycerate <=> Phosphoenolpyruvate. Reaction R00658 (Bsph_0468), as in step 2 of module M00003.
10. Phosphoenolpyruvate => Pyruvate. ATP + Pyruvate <=> ADP + Phosphoenolpyruvate (R00200, EC 2.7.1.40). Catalysed by pyruvate kinase: Bsph_4126, Bsph_4127.

[Further reactions]
* beta-D-Glucose => beta-D-Glucose 6-phosphate. ATP + beta-D-Glucose <=> ADP + beta-D-Glucose 6-phosphate (R01600, EC 2.7.1.2). Catalysed by glucokinase: glcK.
* Acetate => Acetyl-CoA. ATP + Acetate + CoA <=> AMP + Diphosphate + Acetyl-CoA (R00235, EC 6.2.1.1). Catalysed by acetyl-CoA synthetase: acsA (Bsph_4146), Bsph_4196, Bsph_4572.
* Acetaldehyde <=> Acetate. Acetaldehyde + NAD+ + H2O <=> Acetate + NADH + H+ (R00710, EC 1.2.1.3). Catalysed by aldehyde dehydrogenase (NAD+): Bsph_0114, Bsph_1280, Bsph_1812, Bsph_2215.
* Acetaldehyde <=> Acetate. Acetaldehyde + NADP+ + H2O <=> Acetate + NADPH + H+ (R00711, EC 1.2.1.-). Catalysed by aldehyde dehydrogenase: Bsph_4662.
* Ethanol <=> Acetaldehyde. Ethanol + NAD+ <=> Acetaldehyde + NADH + H+ (R00754, EC 1.1.1.1). Catalysed by alcohol dehydrogenase: Bsph_4187.

[Compounds on the reference map, across all species]
Pyruvate; Acetyl-CoA; D-Glucose; Acetate; Oxaloacetate; Thiamin diphosphate; Phosphoenolpyruvate; Acetaldehyde; D-Fructose 6-phosphate; D-Glucose 1-phosphate; Glycerone phosphate; D-Glyceraldehyde 3-phosphate; (S)-Lactate; 3-Phospho-D-glycerate; beta-D-Glucose; 3-Phospho-D-glyceroyl phosphate; alpha-D-Glucose; D-Fructose 1,6-bisphosphate; Ethanol; 2-Phospho-D-glycerate; alpha-D-Glucose 6-phosphate; 2,3-Bisphospho-D-glycerate; beta-D-Glucose 6-phosphate; Salicin; 2-(alpha-Hydroxyethyl)thiamine diphosphate; Arbutin; Arbutin 6-phosphate; Salicin 6-phosphate; Enzyme N6-(lipoyl)lysine; Enzyme N6-(dihydrolipoyl)lysine; [Dihydrolipoyllysine-residue acetyltransferase] S-acetyldihydrolipoyllysine

[Modules complete in this genome]
* Glycolysis, core module involving three-carbon compounds (M00002)
* Gluconeogenesis, oxaloacetate => fructose-6P (M00003)
* Pyruvate oxidation, pyruvate => acetyl-CoA (M00307)

[Related pathways]
* Citrate cycle (TCA cycle); Pentose phosphate pathway; Starch and sucrose metabolism; Pyruvate metabolism; Propanoate metabolism; Carbon fixation by Calvin cycle
